Rhodobacter sphaeroides 2.4.1: enzymatic reactions outside pathways, EC 1.12

Source: GCF_000012905Cyc

Reactions:
- H2 + a menaquinone <=> a menaquinol (EC 1.12.5.1; 1.12.5.1-RXN)
   enzyme: hydrogenase large subunit, encoded by hupV (RSP_0493)
